Gluconeogenesis in Legionella oakridgensis ATCC 33761 = DSM 21215

Class: Carbohydrate biosynthesis. Proteins placed by automatic annotation (unreviewed entries).

Member: pyruvate, water dikinase (EC 2.7.9.2). Genes: ppsA (Loa_01209, W0B8C4)
  pyruvate + ATP + H2O = phosphoenolpyruvate + AMP + phosphate + 2 H(+) [RHEA:11364]
Member: glucose-6-phosphate isomerase (EC 5.3.1.9). Genes: pgi (Loa_01094, W0B9W0)
  alpha-D-glucose 6-phosphate = beta-D-fructose 6-phosphate [RHEA:11816]
Member: triose-phosphate isomerase (EC 5.3.1.1). Genes: tpiA (Loa_02732, W0BI45)
  D-glyceraldehyde 3-phosphate = dihydroxyacetone phosphate [RHEA:18585]
